Gluconeogenesis in Mariniphaga sediminis

Class: Carbohydrate biosynthesis. Proteins placed by automatic annotation (unreviewed entries).

Member: glucose-6-phosphate isomerase (EC 5.3.1.9). Genes: pgi (D1164_17190, A0A399CVT9)
  alpha-D-glucose 6-phosphate = beta-D-fructose 6-phosphate [RHEA:11816]
Member: triose-phosphate isomerase (EC 5.3.1.1). Genes: tpiA (D1164_21220, A0A399CYI9)
  D-glyceraldehyde 3-phosphate = dihydroxyacetone phosphate [RHEA:18585]
Member: phosphoenolpyruvate carboxykinase (ATP) (EC 4.1.1.49). Genes: pckA (D1164_01065, A0A399D589)
  oxaloacetate + ATP = phosphoenolpyruvate + ADP + CO2 [RHEA:18617]
